# Protein homeostasis > autophagy > nucleation complexes > regulatory kinase component VPS15

Organism: Citrus clementina
Source: MapMan bin assignment (PLAZA 5.0)

Genes assigned to this bin (1):
- LOC18056162 (serine/threonine-protein kinase VPS15)

Identifier: 19.3.2.4
Parent bin: Protein homeostasis > autophagy > nucleation complexes
